# Phenylalanine metabolism - Streptomyces aureoverticillatus
KEGG pathway saov00360
Organism: Streptomyces aureoverticillatus (Prokaryotes > Bacteria > Actinomycetota > Streptomyces)
Projected from a reference pathway through KEGG orthologs, so not all of it need apply to this organism.
Class: Metabolism > Amino acid metabolism

Phenylacetate degradation, phenylaxetate => acetyl-CoA/succinyl-CoA (module M00878, partly present):
1) Phenylacetic acid => Phenylacetyl-CoA. ATP + Phenylacetic acid + CoA <=> AMP + Diphosphate + Phenylacetyl-CoA (R02539, EC 6.2.1.30). Catalysed by phenylacetate-CoA ligase: paaF (G3H79_34930).
2) Phenylacetyl-CoA => 2-(1,2-Epoxy-1,2-dihydrophenyl)acetyl-CoA. Phenylacetyl-CoA + Oxygen + NADPH + H+ <=> 2-(1,2-Epoxy-1,2-dihydrophenyl)acetyl-CoA + H2O + NADP+ (R09838, EC 1.14.13.149). Catalysed by ring-1,2-phenylacetyl-CoA epoxidase subunit PaaA: paaA (G3H79_17910); ring-1,2-phenylacetyl-CoA epoxidase subunit PaaB: paaB (G3H79_17915); ring-1,2-phenylacetyl-CoA epoxidase subunit PaaC: paaC (G3H79_17920); ring-1,2-phenylacetyl-CoA epoxidase subunit PaaD: paaJ (G3H79_17925); ring-1,2-phenylacetyl-CoA epoxidase subunit PaaE: paaK (G3H79_17930).
3) 2-(1,2-Epoxy-1,2-dihydrophenyl)acetyl-CoA <=> 2-Oxepin-2(3H)-ylideneacetyl-CoA (R09837, EC 5.3.3.18). Catalysed by 2-(1,2-epoxy-1,2-dihydrophenyl)acetyl-CoA isomerase: G3H79_12175, G3H79_20935.
4) 2-Oxepin-2(3H)-ylideneacetyl-CoA => 3-Oxo-5,6-dehydrosuberyl-CoA semialdehyde. Reaction R09836. No gene is listed for this step.
5) 3-Oxo-5,6-dehydrosuberyl-CoA semialdehyde => 3-Oxo-5,6-dehydrosuberyl-CoA. Reaction R09820. No gene is listed for this step.
6) 3-Oxo-5,6-dehydrosuberyl-CoA => 5-Carboxy-2-pentenoyl-CoA. 3-Oxo-5,6-dehydrosuberyl-CoA + CoA <=> 5-Carboxy-2-pentenoyl-CoA + Acetyl-CoA (R09839, EC 2.3.1.223). Catalysed by 2-(1,2-epoxy-1,2-dihydrophenyl)acetyl-CoA isomerase: G3H79_12175, G3H79_20935.
7) 5-Carboxy-2-pentenoyl-CoA => (3S)-3-Hydroxyadipyl-CoA. 5-Carboxy-2-pentenoyl-CoA + H2O <=> (3S)-3-Hydroxyadipyl-CoA (R06942, EC 4.2.1.17). Catalysed by enoyl-CoA hydratase: G3H79_01550, G3H79_10530.
8) (3S)-3-Hydroxyadipyl-CoA => 3-Oxoadipyl-CoA. (3S)-3-Hydroxyadipyl-CoA + NAD+ <=> 3-Oxoadipyl-CoA + NADH + H+ (R06941, EC 1.1.1.157). Catalysed by 3-hydroxybutyryl-CoA dehydrogenase: G3H79_05990, G3H79_11075, G3H79_17885, G3H79_30755, G3H79_36205, G3H79_37610.
9) 3-Oxoadipyl-CoA => Succinyl-CoA. Reaction R00829. No gene is listed for this step.

Further reactions:
trans-Cinnamate => cis-3-(3-Carboxyethenyl)-3,5-cyclohexadiene-1,2-diol. trans-Cinnamate + Oxygen + NADH + H+ <=> cis-3-(3-Carboxyethenyl)-3,5-cyclohexadiene-1,2-diol + NAD+ (R06783, EC 1.14.12.19). Catalysed by 3-phenylpropionate/trans-cinnamate dioxygenase ferredoxin reductase component: G3H79_25670, G3H79_27540; 3-phenylpropionate/trans-cinnamate dioxygenase ferredoxin component: G3H79_28730.
trans-3-Hydroxycinnamate => trans-2,3-Dihydroxycinnamate. trans-3-Hydroxycinnamate + Oxygen + NADH + H+ <=> trans-2,3-Dihydroxycinnamate + H2O + NAD+ (R06787, EC 1.14.13.127). Catalysed by 3-(3-hydroxy-phenyl)propionate hydroxylase: G3H79_08925.
3-(3-Hydroxyphenyl)propanoic acid => 3-(2,3-Dihydroxyphenyl)propanoate. 3-(3-Hydroxyphenyl)propanoic acid + Oxygen + NADH + H+ <=> 3-(2,3-Dihydroxyphenyl)propanoate + H2O + NAD+ (R06786, EC 1.14.13.127). Catalysed by 3-(3-hydroxy-phenyl)propionate hydroxylase: G3H79_08925.
Phenylpropanoate => cis-3-(Carboxy-ethyl)-3,5-cyclo-hexadiene-1,2-diol. Phenylpropanoate + Oxygen + NADH + H+ <=> cis-3-(Carboxy-ethyl)-3,5-cyclo-hexadiene-1,2-diol + NAD+ (R06782, EC 1.14.12.19). Catalysed by 3-phenylpropionate/trans-cinnamate dioxygenase ferredoxin reductase component: G3H79_25670, G3H79_27540; 3-phenylpropionate/trans-cinnamate dioxygenase ferredoxin component: G3H79_28730.
Phenylpyruvate <=> L-Phenylalanine. L-Phenylalanine + 2-Oxoglutarate <=> Phenylpyruvate + L-Glutamate (R00694, EC 2.6.1.1, 2.6.1.9). Catalysed by aspartate aminotransferase: G3H79_14655; histidinol-phosphate aminotransferase: hisC (G3H79_18570), G3H79_27840, G3H79_29085.
Phenylpyruvate => 2-Hydroxyphenylacetate. Phenylpyruvate + Oxygen <=> 2-Hydroxyphenylacetate + CO2 (R01372, EC 1.13.11.27). Catalysed by 4-hydroxyphenylpyruvate dioxygenase: hppD (G3H79_23170).
2-Phenylacetamide => Phenylacetic acid. 2-Phenylacetamide + H2O <=> Phenylacetic acid + Ammonia (R02540, EC 3.5.1.4). Catalysed by amidase: G3H79_00300, G3H79_03185, G3H79_33690, G3H79_38365.
L-Phenylalanine => 2-Phenylacetamide. L-Phenylalanine + Oxygen <=> 2-Phenylacetamide + CO2 (R00698, EC 1.11.1.21). Catalysed by catalase-peroxidase: katG (G3H79_38995).
Phenethylamine <=> Phenylacetaldehyde. Phenethylamine + Oxygen + H2O <=> Phenylacetaldehyde + Ammonia + Hydrogen peroxide (R02613, EC 1.4.3.21). Catalysed by primary-amine oxidase: G3H79_07340.
